Organism: Rhodococcus oxybenzonivorans. Proteins placed by automatic annotation (unreviewed entries).

Sub-pathway: S-adenosyl-L-methionine from L-methionine
Step 1 of 1: methionine adenosyltransferase (EC 2.5.1.6). Genes: metK (CBI38_15945, A0A2S2BW51)
  L-methionine + ATP + H2O = S-adenosyl-L-methionine + phosphate + diphosphate [RHEA:21080]

Pathway: S-adenosyl-L-methionine biosynthesis (amino-acid biosynthesis) in Rhodococcus oxybenzonivorans.
